Tetrahydrofolate interconversion in Luteimonas terrae

Class: One-carbon metabolism. Proteins placed by automatic annotation (unreviewed entries).

Member: glycine hydroxymethyltransferase (EC 2.1.2.1). Genes: glyA (E2F49_12520, A0A4R5U770)
  (6R)-5,10-methylene-5,6,7,8-tetrahydrofolate + glycine + H2O = (6S)-5,6,7,8-tetrahydrofolate + L-serine [RHEA:15481]
Member: methylenetetrahydrofolate reductase (NADH) (EC 1.5.1.54); methylenetetrahydrofolate reductase [NAD(P)H] (EC 1.5.1.20). Genes: metF (E2F49_07575, A0A4R5UEU0)
  (6S)-5-methyl-5,6,7,8-tetrahydrofolate + NAD(+) = (6R)-5,10-methylene-5,6,7,8-tetrahydrofolate + NADH + H(+) [RHEA:19821]
Member: methenyltetrahydrofolate cyclohydrolase (EC 3.5.4.9); methylenetetrahydrofolate dehydrogenase (NADP(+)) (EC 1.5.1.5). Genes: folD (E2F49_04030, A0A4R5UD56)
  (6R)-5,10-methenyltetrahydrofolate + H2O = (6R)-10-formyltetrahydrofolate + H(+) [RHEA:23700]
  (6R)-5,10-methylene-5,6,7,8-tetrahydrofolate + NADP(+) = (6R)-5,10-methenyltetrahydrofolate + NADPH [RHEA:22812]
